Clusters of the STRING functional association network
Organism: Providencia stuartii

Mixed, incl. Listeria monocytogenes entry into host cells, and Response to cadmium ion: BGK56_05295, APG50419.1, tetC_2, APG50957.1, APG50958.1, yqjZ
Mixed, incl. SGNH hydrolase-type esterase domain, and Glutaredoxin active site: grxB, APG50240.1, tehB, dltB, APG51498.1, APG51499.1
Mixed, incl. Glutaredoxin active site, and Basic amino acid transport: yciB, yhhQ, grxA, APG52951.1, yccS
Mixed, incl. Dyp-type peroxidase, and Iron ion transmembrane transporter activity: yfeX, rumA, APG50935.1, APG50936.1, tpd, APG53179.1, efeU, efeO, efeB, arnT_3
Iron ion transmembrane transporter activity, and Dyp-type peroxidase: tpd, APG53179.1, efeU, efeO, efeB
Mostly uncharacterized, incl. Band 7/SPFH domain superfamily, and RNA ligase activity: APG53125.1, APG49559.1, APG49575.1, APG49576.1, APG49577.1, APG49578.1, slyB, APG49801.1, APG49802.1, ytpA, ynbA, BGK56_02625, APG50218.1, pbpD_1, APG50579.1, APG50580.1, nifA, APG51460.1, rtcB_2, APG51462.1, APG51463.1, APG51891.1, APG51892.1, yqiK, APG51894.1, APG51994.1, cdsA_2, prfB_2, rtcB_1, nfdA_2-2, puuP, APG52425.1, APG52426.1, APG52427.1, APG52428.1, BGK56_17150, APG52574.1, APG52575.1, APG52576.1, wapA_6, APG52578.1, APG52579.1, APG52770.1, APG52771.1, APG52772.1, APG52842.1, APG52966.1, smtA
Mostly uncharacterized, incl. Band 7/SPFH domain superfamily, and RNA ligase activity: APG53125.1, APG49559.1, APG49575.1, APG49576.1, APG49577.1, APG49578.1, slyB, APG49801.1, APG49802.1, ytpA, ynbA, BGK56_02625, APG50218.1, pbpD_1, APG50579.1, APG50580.1, nifA, APG51460.1, rtcB_2, APG51462.1, APG51463.1, APG51891.1, APG51892.1, yqiK, APG51894.1, APG51994.1, cdsA_2, prfB_2, rtcB_1, nfdA_2-2, puuP, APG52425.1, APG52426.1, APG52427.1, APG52428.1, APG52770.1, APG52771.1, APG52772.1, APG52842.1, APG52966.1, smtA
Mostly uncharacterized, incl. Band 7/SPFH domain superfamily, and WYL domain: APG53125.1, APG49559.1, APG49575.1, APG49576.1, APG49577.1, APG49578.1, APG50218.1, pbpD_1, APG50579.1, APG50580.1, nifA, APG51460.1, rtcB_2, APG51462.1, APG51463.1, APG51891.1, APG51892.1, yqiK, APG51894.1, APG52770.1, APG52771.1, APG52772.1, smtA
Mixed, incl. Band 7/SPFH domain superfamily, and WYL domain: APG49575.1, APG49576.1, APG49577.1, APG49578.1, nifA, APG51460.1, rtcB_2, APG51462.1, APG51463.1, APG51891.1, APG51892.1, yqiK, APG51894.1, APG52770.1, APG52771.1, APG52772.1
Mixed, incl. WYL domain, and RNA ligase activity: nifA, APG51460.1, rtcB_2, APG51462.1, APG51463.1
Mixed, incl. Band 7/SPFH domain superfamily, and Rhomboid family: APG51891.1, APG51892.1, yqiK, APG51894.1, APG52770.1, APG52771.1, APG52772.1
Mixed, incl. Glycerolipid biosynthetic process, and RNA ligase activity: APG49801.1, APG49802.1, ytpA, ynbA, BGK56_02625, APG51994.1, cdsA_2, prfB_2, rtcB_1, nfdA_2-2, puuP, APG52966.1
Mixed, incl. Serine aminopeptidase, S33, and Cytidylyltransferase family: APG49802.1, ytpA, ynbA, APG51994.1, cdsA_2
Mostly uncharacterized, incl. Rhs repeat-associated core: BGK56_17150, APG52574.1, APG52575.1, APG52576.1, wapA_6, APG52578.1, APG52579.1
Mixed, incl. Viral process, and Phage holin family (Lysis protein S): APG49777.1, APG49778.1, APG50262.1, APG53149.1, APG50263.1, APG50264.1, APG50265.1, APG50266.1, APG50421.1, APG50422.1, APG50423.1, APG50424.1, APG50425.1, APG50426.1, APG50427.1, APG50428.1, APG50429.1, APG50430.1, APG50431.1, APG50432.1, APG50433.1, APG50434.1, APG50435.1, APG53155.1, APG50436.1, APG50437.1, APG51465.1, APG51509.1, APG51510.1, APG52274.1, APG52656.1, APG52657.1, APG52658.1, APG53234.1, APG53108.1, APG53109.1, APG53110.1, APG53111.1, APG53254.1, APG53112.1
Mixed, incl. Viral process, and Phage holin family (Lysis protein S): APG49777.1, APG49778.1, APG50421.1, APG50422.1, APG50423.1, APG50424.1, APG50425.1, APG50426.1, APG50427.1, APG50428.1, APG50429.1, APG50430.1, APG50431.1, APG50432.1, APG50433.1, APG50434.1, APG50435.1, APG53155.1, APG50436.1, APG50437.1, APG51465.1, APG51509.1, APG51510.1, APG52274.1, APG52656.1, APG52657.1, APG52658.1, APG53234.1, APG53108.1, APG53109.1, APG53110.1, APG53111.1, APG53254.1, APG53112.1
Mixed, incl. Viral process, and Phage holin family (Lysis protein S): APG49777.1, APG49778.1, APG50421.1, APG50422.1, APG50423.1, APG50424.1, APG50425.1, APG50426.1, APG50427.1, APG50428.1, APG50429.1, APG50430.1, APG50431.1, APG50432.1, APG50433.1, APG50434.1, APG50435.1, APG53155.1, APG50436.1, APG50437.1, APG51465.1, APG51509.1, APG51510.1, APG52274.1, APG52656.1, APG52657.1, APG52658.1, APG53234.1
Mixed, incl. Viral process, and Baseplate J-like protein: APG50421.1, APG50422.1, APG50423.1, APG50424.1, APG50425.1, APG50426.1, APG50427.1, APG50428.1, APG50429.1, APG50430.1, APG50431.1, APG50432.1, APG50433.1, APG50434.1, APG50435.1, APG53155.1, APG50436.1, APG50437.1
Mixed, incl. Adhesion of symbiont to host, and Baseplate J-like protein: APG50421.1, APG50422.1, APG50423.1, APG50424.1, APG50425.1, APG50426.1, APG50427.1, APG50428.1, APG50429.1, APG50433.1
Mixed, incl. Baseplate J-like protein, and Vgr protein, OB-fold domain superfamily: APG50423.1, APG50424.1, APG50426.1, APG50427.1, APG50433.1
Mixed, incl. Adhesion of symbiont to host: APG50421.1, APG50422.1, APG50425.1, APG50428.1, APG50429.1
Mixed, incl. Peptidase M15C, and Programmed cell death: APG50431.1, APG50432.1, APG50434.1, APG50435.1, APG53155.1, APG50436.1, APG50437.1
Mixed, incl. DoxX, and HNH nucleases: APG49777.1, APG49778.1, APG51465.1, APG51509.1, APG51510.1, APG52274.1, APG52656.1, APG52657.1, APG52658.1, APG53234.1
Mixed, incl. DoxX, and HNH nucleases: APG49777.1, APG51465.1, APG51509.1, APG51510.1, APG52274.1
Mixed, incl. rRNA pseudouridine synthase activity, and GTP binding domain: moeZ, rluB, rluC, bcr_2, rsuA, mnmC, rluF, der, yfiH, rluD, ppiA, engB, mnmG, gidB, mnmE, rlmB_2, obgE, yjgA, rluA, cmk
Mixed, incl. Exit from host cell, and Phage holin family (Lysis protein S): APG53108.1, APG53109.1, APG53110.1, APG53111.1, APG53254.1, APG53112.1
Mixed, incl. GTP binding domain, and Pseudouridine synthase, RluC/RluD: mnmC, yfiH, rluD, ppiA, engB, mnmG, gidB, mnmE, rlmB_2, obgE, yjgA, rluA
Mostly uncharacterized, incl. Bacteriophage lambda, GpS, holin: APG50262.1, APG53149.1, APG50263.1, APG50264.1, APG50265.1, APG50266.1
Mixed, incl. Anaerobic respiration, and Cytochrome complex assembly: fixJ_2, fixL_1, ddhB, APG49443.1, dmsA_2, selU, selD, dmsB_1, dmsC_1, ccmH, dsbE, ccmF_2, ccmE, ccmD, ccmC, napC, napB, yccM, APG50799.1, napA, napD, napF, nrfA, nrfB, BGK56_07555, ccmF_1, nrfG, ccmB, ccmA, fdhE, selA_2, dmsA_4, dmsB_3, dmsC_2, dmsD_2, dmsA_3, dmsB_2, APG52912.1, dmsD_1, APG53071.1, APG53072.1, fdnH, fdnI, APG53075.1, ybaK_2
Anaerobic respiration, and Cytochrome complex assembly: fixJ_2, fixL_1, ddhB, APG49443.1, dmsA_2, dmsB_1, dmsC_1, ccmH, dsbE, ccmF_2, ccmE, ccmD, ccmC, napC, napB, yccM, APG50799.1, napA, napD, napF, nrfA, nrfB, BGK56_07555, ccmF_1, nrfG, ccmB, ccmA, dmsA_4, dmsB_3, dmsC_2, dmsD_2, dmsA_3, dmsB_2, APG52912.1, dmsD_1
GTP binding domain, and rRNA (guanine) methyltransferase activity: ppiA, engB, mnmG, gidB, mnmE, rlmB_2
Anaerobic respiration, and Twin-arginine translocation pathway, signal sequence: fixJ_2, fixL_1, ddhB, APG49443.1, dmsA_2, dmsB_1, dmsC_1, napC, napB, yccM, APG50799.1, napA, napD, napF, nrfA, nrfB, BGK56_07555, dmsA_4, dmsB_3, dmsC_2, dmsD_2, dmsA_3, dmsB_2, APG52912.1, dmsD_1
Mixed, incl. Multiheme cytochrome superfamily, and Twin-arginine translocation pathway, signal sequence: fixJ_2, fixL_1, ddhB, APG49443.1, dmsA_2, napC, napB, yccM, APG50799.1, napA, napD, napF, nrfA, nrfB, BGK56_07555
Multiheme cytochrome superfamily, and 4Fe-4S binding domain: napC, napB, yccM, APG50799.1, napA, napD, napF, nrfA, nrfB, BGK56_07555
Mixed, incl. Nitrate assimilation, and 4Fe-4S binding domain: napB, yccM, APG50799.1, napA, napD
Mixed, incl. NrfD family, and 4Fe-4S dicluster domain: fixJ_2, fixL_1, ddhB, APG49443.1, dmsA_2
Anaerobic respiration: dmsB_1, dmsC_1, dmsA_4, dmsC_2, dmsA_3, dmsB_2, APG52912.1
Cytochrome complex assembly: ccmH, dsbE, ccmF_2, ccmE, ccmD, ccmC
Selenium, and Formate dehydrogenase (NAD+) activity: selU, selD, fdhE, selA_2, APG53071.1, APG53072.1, fdnH, fdnI, APG53075.1, ybaK_2
Formate dehydrogenase (NAD+) activity, and 4Fe-4S dicluster domain: fdhE, APG53071.1, APG53072.1, fdnH, fdnI
